# Terpenoid backbone biosynthesis - Caldicellulosiruptor obsidiansis
KEGG pathway cob00900
Organism: Caldicellulosiruptor obsidiansis (Prokaryotes > Bacteria > other Bacillota > Caldicellulosiruptor)
Projected from a reference pathway through KEGG orthologs, so not all of it need apply to this organism.
Class: Metabolism > Metabolism of terpenoids and polyketides

[C5 isoprenoid biosynthesis, non-mevalonate pathway (module M00096, partly present)]
1. D-Glyceraldehyde 3-phosphate + Pyruvate <=> 1-Deoxy-D-xylulose 5-phosphate. Pyruvate + D-Glyceraldehyde 3-phosphate <=> 1-Deoxy-D-xylulose 5-phosphate + CO2 (R05636, EC 2.2.1.7). Catalysed by 1-deoxy-D-xylulose-5-phosphate synthase: COB47_1269.
2. 1-Deoxy-D-xylulose 5-phosphate => 2-C-Methyl-D-erythritol 4-phosphate. 2-C-Methyl-D-erythritol 4-phosphate + NADP+ <=> 1-Deoxy-D-xylulose 5-phosphate + NADPH + H+ (R05688, EC 1.1.1.267). Catalysed by 1-deoxy-D-xylulose-5-phosphate reductoisomerase: COB47_1623.
3. 2-C-Methyl-D-erythritol 4-phosphate => 4-(Cytidine 5'-diphospho)-2-C-methyl-D-erythritol. 2-C-Methyl-D-erythritol 4-phosphate + CTP <=> 4-(Cytidine 5'-diphospho)-2-C-methyl-D-erythritol + Diphosphate (R05633, EC 2.7.7.60). Catalysed by 2-C-methyl-D-erythritol 4-phosphate cytidylyltransferase: COB47_1032.
4. 4-(Cytidine 5'-diphospho)-2-C-methyl-D-erythritol => 2-Phospho-4-(cytidine 5'-diphospho)-2-C-methyl-D-erythritol. 4-(Cytidine 5'-diphospho)-2-C-methyl-D-erythritol + ATP <=> 2-Phospho-4-(cytidine 5'-diphospho)-2-C-methyl-D-erythritol + ADP (R05634, EC 2.7.1.148). Catalysed by 4-diphosphocytidyl-2-C-methyl-D-erythritol kinase: COB47_1016.
5. 2-Phospho-4-(cytidine 5'-diphospho)-2-C-methyl-D-erythritol => 2-C-Methyl-D-erythritol 2,4-cyclodiphosphate. 2-Phospho-4-(cytidine 5'-diphospho)-2-C-methyl-D-erythritol <=> 2-C-Methyl-D-erythritol 2,4-cyclodiphosphate + CMP (R05637, EC 4.6.1.12). Catalysed by 2-C-methyl-D-erythritol 2,4-cyclodiphosphate synthase: COB47_1395.
6. 2-C-Methyl-D-erythritol 2,4-cyclodiphosphate => 1-Hydroxy-2-methyl-2-butenyl 4-diphosphate. 2-C-Methyl-D-erythritol 2,4-cyclodiphosphate + 2 Reduced ferredoxin <=> 1-Hydroxy-2-methyl-2-butenyl 4-diphosphate + H2O + 2 Oxidized ferredoxin (R08689, EC 1.17.7.1). Catalysed by (E)-4-hydroxy-3-methylbut-2-enyl-diphosphate synthase: COB47_1621. Alternatively: 1-Hydroxy-2-methyl-2-butenyl 4-diphosphate + H2O + Oxidized flavodoxin <=> 2-C-Methyl-D-erythritol 2,4-cyclodiphosphate + Reduced flavodoxin (R10859, EC 1.17.7.3). Catalysed by (E)-4-hydroxy-3-methylbut-2-enyl-diphosphate synthase: COB47_1621.
7. 1-Hydroxy-2-methyl-2-butenyl 4-diphosphate => Isopentenyl diphosphate. Reaction R05884. No gene is listed for this step.
8. Isopentenyl diphosphate <=> Dimethylallyl diphosphate. Reaction R01123. No gene is listed for this step.

[C10-C20 isoprenoid biosynthesis, bacteria (module M00364, partly present)]
1. Dimethylallyl diphosphate + Isopentenyl diphosphate => Geranyl diphosphate. Dimethylallyl diphosphate + Isopentenyl diphosphate <=> Diphosphate + Geranyl diphosphate (R01658, EC 2.5.1.1). Catalysed by geranylgeranyl diphosphate synthase, type II: COB47_1509.
2. Geranyl diphosphate + Isopentenyl diphosphate => trans,trans-Farnesyl diphosphate. Geranyl diphosphate + Isopentenyl diphosphate <=> Diphosphate + trans,trans-Farnesyl diphosphate (R02003, EC 2.5.1.10). Catalysed by geranylgeranyl diphosphate synthase, type II: COB47_1509.
3. trans,trans-Farnesyl diphosphate + Isopentenyl diphosphate => Geranylgeranyl diphosphate. trans,trans-Farnesyl diphosphate + Isopentenyl diphosphate <=> Diphosphate + Geranylgeranyl diphosphate (R02061, EC 2.5.1.29). Catalysed by geranylgeranyl diphosphate synthase, type II: COB47_1509.

[Further reactions]
- trans,trans-Farnesyl diphosphate => di-trans,poly-cis-Undecaprenyl diphosphate. trans,trans-Farnesyl diphosphate + 8 Isopentenyl diphosphate <=> di-trans,poly-cis-Undecaprenyl diphosphate + 8 Diphosphate (R06447, EC 2.5.1.31). Catalysed by undecaprenyl diphosphate synthase: COB47_1625.
- S-Farnesyl protein => Protein C-terminal S-farnesyl-L-cysteine. S-Farnesyl protein + H2O <=> Protein C-terminal S-farnesyl-L-cysteine + Peptide (R09845, EC 3.4.24.84). Catalysed by STE24 endopeptidase: COB47_0970.

[Other genes on the map]
- COB47_1230: hydroxymethylbutenyl pyrophosphate reductase [K02945]
